Organism: Durio zibethinus
Source: MapMan bin assignment (PLAZA 5.0)

Genes assigned to this bin (2):
- Duzib160G0822
- Duzib235G0327

MapMan bin: Cell wall organisation > lignin > monolignol biosynthesis > hydroxycinnamoyl-CoA:quinate/shikimate O-hydroxycinnamoyltransferase (HCT)
Identifier: 21.6.1.1
Parent bin: Cell wall organisation > lignin > monolignol biosynthesis
